UMP biosynthesis via de novo pathway in Mycobacterium avium subsp. hominissuis

Class: Pyrimidine metabolism. Proteins placed by automatic annotation (unreviewed entries).

Sub-pathway: (S)-dihydroorotate from bicarbonate
Step 1 of 3: carbamoyl-phosphate synthase (glutamine-hydrolyzing) (EC 6.3.5.5); glutaminase (EC 3.5.1.2). Genes: carA (DFS55_09675, A0A2U2E4K6)
  hydrogencarbonate + L-glutamine + 2 ATP + H2O = carbamoyl phosphate + L-glutamate + 2 ADP + phosphate + 2 H(+) [RHEA:18633]
  L-glutamine + H2O = L-glutamate + NH4(+) [RHEA:15889]
Step 1 of 3: carbamoyl-phosphate synthase (glutamine-hydrolyzing) (EC 6.3.5.5); carbamoyl-phosphate synthase (ammonia) (EC 6.3.4.16). Genes: carB (DFS55_09680, A0A2U2E4L8)
  hydrogencarbonate + L-glutamine + 2 ATP + H2O = carbamoyl phosphate + L-glutamate + 2 ADP + phosphate + 2 H(+) [RHEA:18633]
  hydrogencarbonate + NH4(+) + 2 ATP = carbamoyl phosphate + 2 ADP + phosphate + 2 H(+) [RHEA:18029]
Step 2 of 3: aspartate carbamoyltransferase (EC 2.1.3.2). Genes: pyrB (DFS55_09660, A0A2A3LBY9)
  carbamoyl phosphate + L-aspartate = N-carbamoyl-L-aspartate + phosphate + H(+) [RHEA:20013]
Step 3 of 3: dihydroorotase (EC 3.5.2.3). Genes: pyrC (DFS55_09665, A0A2U2E4P5)
  (S)-dihydroorotate + H2O = N-carbamoyl-L-aspartate + H(+) [RHEA:24296]

Sub-pathway: orotate from (S)-dihydroorotate (quinone route)
Step 1 of 1: dihydroorotate dehydrogenase (quinone) (EC 1.3.5.2). Genes: pyrD (DFS55_14550, A0A3B6X8T1)
  (S)-dihydroorotate + a quinone = orotate + a quinol [RHEA:30187]

Sub-pathway: UMP from orotate
Step 1 of 2: orotate phosphoribosyltransferase (EC 2.4.2.10). Genes: pyrE (DFS55_02465, A0A2A3L7Z5)
  orotidine 5'-phosphate + diphosphate = orotate + 5-phospho-alpha-D-ribose 1-diphosphate [RHEA:10380]
Step 2 of 2: orotidine-5'-phosphate decarboxylase (EC 4.1.1.23). Genes: pyrF (DFS55_09685, A0A2U2E4K7)
  orotidine 5'-phosphate + H(+) = UMP + CO2 [RHEA:11596]
